Tight junction - Grus americana (Whooping crane)
KEGG pathway game04530
Organism: Grus americana (Whooping crane) (Eukaryotes > Animals > Birds > other Neoaves)
Genes are placed on KEGG's reference pathway by orthology. The organism may not use every step.
Only part of this genome's gene assignments is listed here.
Class: Cellular Processes > Cellular community - eukaryotes

Tight junctions (TJs) are essential for establishing a selectively permeable barrier to diffusion through the paracellular space between neighboring cells. TJs are composed of at least three types of transmembrane protein -occludin, claudin and junctional adhesion molecules (JAMs)- and a cytoplasmic 'plaque' consisting of many different proteins that form large complexes. These are proposed to be involved in junction assembly, barrier regulation, cell polarity, gene transcription, and other pathways.

Interactions and regulation (reference wiring, genes placed by orthology)
- CDC42 activates PARD6G/PARD6B/129212360 [PARD6].
- PARD6G/PARD6B/129212360 [PARD6] binds PALS1 and PRKCI/PRKCZ.
- PRKCI/PRKCZ binds AMOT/AMOTL1/AMOTL2.
- PRKCI/PRKCZ activates PARD3 and LLGL1/LLGL2 by phosphorylation.
- AMOT/AMOTL1/AMOTL2 inhibits ARHGAP17.
- ARHGAP17 inhibits CDC42 and RAC1.
- PARD3 inhibits TIAM1.
- TIAM1 activates RAC1.
- LLGL1/LLGL2 binds DLG1 and SCRIB.
- PALS1 binds MPP4, PATJ and MPDZ.
- PATJ binds AMOT/AMOTL1/AMOTL2.
- MPDZ binds AMOT/AMOTL1/AMOTL2.
- PPP2CB group (PPP2CB, PPP2CA, PPP2R1A, PPP2R2A, PPP2R2C, PPP2R2D, PPP2R2B) inhibits PRKCI/PRKCZ by dephosphorylation.
- NF2/129215008 [NF2] inhibits AMOT/AMOTL1/AMOTL2.
- CLDN25 group (CLDN25, CLDN34, CLDN12, CLDN20, CLDN23, CLDN11, CLDN1, CLDN16, CLDN18, CLDN2, CLDN14, CLDN5, CLDN10, CLDN3, CLDN19, 129205673 [CLDN], 129210269 [CLDN], 129213845 [CLDN], 129214982 [CLDN], 129215897 [CLDN], 129215907 [CLDN]) binds CLDN25 group.
- CLDN25 group binds TJP3 and PARD3.
- TJP3 binds PATJ.
- OCLN binds OCLN.
- OCLN binds PARD3.
- F11R/JAM3 binds F11R/JAM3.
- F11R/JAM3 binds PARD3.
- TJAP1 binds DLG3.
- CGN activates GATA4.
- GATA4 induces expression of CLDN25 group.
- RHOA activates GATA4.
- NEDD4/NEDD4L ubiquitinates DLG3.
- 129203403 [MARVELD3] binds 129203403 [MARVELD3].
- CFTR binds NHERF1.
- NHERF1 binds EZR/RDX/MSN.
- EZR/RDX/MSN binds ACTB/ACTG1/129210631 [ACTB_G1].
- MAPK10/MAPK8/MAPK9 activates JUN by phosphorylation.
- The complex of CDK4 + SYMPK + YBX3 binds CDK4.
- The complex of CDK4 + SYMPK + YBX3 activates CCND1.
- The complex of CDK4 + SYMPK + YBX3 induces expression of PCNA.
- The complex of CDK4 + SYMPK + YBX3 represses expression of ERBB2 and RUNX1.
- Calcium cation activates MAP3K5.
- MAP3K5 activates MAP2K7.
- MAP2K7 activates MAPK10/MAPK8/MAPK9.
- MAPK10/MAPK8/MAPK9 activates SRC.
- SRC activates OCLN by phosphorylation.
- PRKCE activates EZR/RDX/MSN by phosphorylation.
- PPP2CB group inhibits OCLN by dephosphorylation.
- HCLS1/CTTN binds ACTR2 group (ACTR2, ACTR3B, ACTR3, ARPC5, ARPC4, ARPC1A, ARPC2, 129213129 [ARPC1A_B]), ACTB/ACTG1/129210631 [ACTB_G1] and WHAMM.
- CGN binds ARHGEF18.
- ARHGEF18 activates RHOA.
- ARHGEF18 binds PATJ.
- RHOA activates ROCK1/ROCK2.
- ROCK1/ROCK2 activates MYL2.
- The complex of ACTR2 group + ACTB/ACTG1/129210631 [ACTB_G1] + WHAMM binds ACTR2 group.
- PARD3 activates PATJ.
- RAB13 inhibits PRKACB.
- IGSF5 binds IGSF5.
- IGSF5 binds MAGI1.
- MAGI1 binds SYNPO and ACTN4/ACTN1.
- ACTN4/ACTN1 binds MICALL2.
- MICALL2 binds RAB8A/RAB8B and RAB13.
- PRKCI/PRKCZ inhibits EPB41L4B by phosphorylation.
- PRKCI/PRKCZ binds PARD6G/PARD6B/129212360 [PARD6].
- PRKCI/PRKCZ activates STK11 by phosphorylation.
- EPB41L4B activates ARHGEF18.
- STK11 activates PRKAA1 group (PRKAA1, PRKAA2, PRKAB2, PRKAB1, PRKAG1, PRKAG2, PRKAG3) by phosphorylation.
- STK11 activates ARHGEF18.
- PRKAA1 group indirectly activates MYL2 by phosphorylation.
- MYL2 activates MYH9 group (MYH9, MYH11, MYH10, MYL6, MYL9, MYL12B, 129202924 [MYL12]).
- ACTB/ACTG1/129210631 [ACTB_G1] binds SYNPO and ACTN4/ACTN1.
- MARVELD2 binds MARVELD2.
- F11R binds F11R.
- F11R binds AFDN.
- AFDN binds TJP2.
- TJP2 binds RAPGEF2.
- RAPGEF2 activates RAP2C.
- RAP2C inhibits RHOA.
- F11R binds RAPGEF6 and TJP2.
- CDC42 activates WHAMM.
- WHAMM binds ACTR2 group and ACTB/ACTG1/129210631 [ACTB_G1].
- ACTR2 group binds ACTB/ACTG1/129210631 [ACTB_G1].

Genes
- CDK4 (129198003): cyclin-dependent kinase 4 [K02089; EC 2.7.11.22]
- PPP2R1A (129197040): serine/threonine-protein phosphatase 2A regulatory subunit A [K03456]
- PARD3 (129202920): partitioning defective protein 3 [K04237]
- PRKACB (129209261): protein kinase A [K04345; EC 2.7.11.11]
- PPP2R2A (129196634): serine/threonine-protein phosphatase 2A regulatory subunit B [K04354]
- PPP2R2C (129205793): serine/threonine-protein phosphatase 2A regulatory subunit B [K04354]
- PPP2R2D (129209063): serine/threonine-protein phosphatase 2A regulatory subunit B [K04354]
- PPP2R2B (129212909): serine/threonine-protein phosphatase 2A regulatory subunit B [K04354]
- PPP2CB (129205868): serine/threonine-protein phosphatase 2A catalytic subunit [K04382; EC 3.1.3.16]
- PPP2CA (129212583): serine/threonine-protein phosphatase 2A catalytic subunit [K04382; EC 3.1.3.16]
- RAC1 (129213069): Ras-related C3 botulinum toxin substrate 1 [K04392]
- CDC42 (129215749): cell division control protein 42 [K04393]
- MAP3K5 (129204119): mitogen-activated protein kinase kinase kinase 5 [K04426; EC 2.7.11.25]
- MAP2K7 (129198474): mitogen-activated protein kinase kinase 7 [K04431; EC 2.7.12.2]
- MAPK10 (129205724): mitogen-activated protein kinase 8/9/10 (c-Jun N-terminal kinase) [K04440; EC 2.7.11.24]
- MAPK8 (129208758): mitogen-activated protein kinase 8/9/10 (c-Jun N-terminal kinase) [K04440; EC 2.7.11.24]
- MAPK9 (129212653): mitogen-activated protein kinase 8/9/10 (c-Jun N-terminal kinase) [K04440; EC 2.7.11.24]
- JUN (129209720): transcription factor AP-1 [K04448]
- CCND1 (129206562): G1/S-specific cyclin-D1 [K04503]
- RHOA (129211208): Ras homolog gene family, member A [K04513]
- ROCK1 (129202634): Rho-associated protein kinase 1 [K04514; EC 2.7.11.39]
- PCNA (129196657): proliferating cell nuclear antigen [K04802]
- CACNA1D (129211140): voltage-dependent calcium channel L type alpha-1D [K04851]
- CFTR (129210809): cystic fibrosis transmembrane conductance regulator [K05031; EC 5.6.1.6]
- ERBB2 (129195558): receptor tyrosine-protein kinase erbB-2 [K05083; EC 2.7.10.1]
- MAGI1 (129211247): atrophin-1 interacting protein 3 (BAI1-associated protein 1) [K05631]
- 129210631: actin beta/gamma 1 [K05692]
- ACTB (129213253): actin beta/gamma 1 [K05692]
- ACTG1 (129214840): actin beta/gamma 1 [K05692]
- ACTN4 (129198690): actinin alpha 1/4 [K05699]
- ACTN1 (129207320): actinin alpha 1/4 [K05699]
- AFDN (129204324): afadin [K05702]
- SRC (129214249): tyrosine-protein kinase Src [K05704; EC 2.7.10.2]
- ITGB1 (129202489): integrin beta 1 [K05719]
- TIAM1 (129211700): T-lymphoma invasion and metastasis-inducing protein 1 [K05731]
- ARPC5 (129209601): actin related protein 2/3 complex, subunit 5 [K05754]
- ARPC4 (129211259): actin related protein 2/3 complex, subunit 4 [K05755]
- ARPC1A (129213128): actin related protein 2/3 complex, subunit 1A/1B [K05757]
- 129213129: actin related protein 2/3 complex, subunit 1A/1B [K05757]
- ARPC2 (129207763): actin related protein 2/3 complex, subunit 2 [K05758]
- RDX (129204997): radixin [K05762]
- MSN (129211621): moesin [K05763]
- PRKCI (129209762): atypical protein kinase C iota type [K06069; EC 2.7.11.13]
- CLDN25 (129196250): claudin [K06087]
- CLDN34 (129201389): claudin [K06087]
- CLDN12 (129203274): claudin [K06087]
- CLDN20 (129204845): claudin [K06087]
- 129205673: claudin [K06087]
- CLDN23 (129206306): claudin [K06087]
- CLDN11 (129209985): claudin [K06087]
- CLDN1 (129210161): claudin [K06087]
- CLDN16 (129210229): claudin [K06087]
- CLDN18 (129210252): claudin [K06087]
- 129210269: claudin [K06087]
- CLDN2 (129211973): claudin [K06087]
- CLDN14 (129213772): claudin [K06087]
- 129213845: claudin [K06087]
- CLDN5 (129213847): claudin [K06087]
- CLDN10 (129214339): claudin [K06087]
- 129214982: claudin [K06087]
- CLDN3 (129215002): claudin [K06087]
- CLDN19 (129215820): claudin [K06087]
- 129215897: claudin [K06087]
- 129215907: claudin [K06087]
- OCLN (129197282): occludin [K06088]
- F11R (129197852): junctional adhesion molecule 1 [K06089]
- PALS1 (129206603): MAGUK p55 subfamily member 5 [K06091]
- PATJ (129209394): InaD-like protein [K06092]
- PARD6G (129203679): partitioning defective protein 6 [K06093]
- 129212360: partitioning defective protein 6 [K06093]
- PARD6B (129214242): partitioning defective protein 6 [K06093]
- LLGL1 (129213074): lethal(2) giant larvae protein [K06094]
- LLGL2 (129214566): lethal(2) giant larvae protein [K06094]
- MPDZ (129199212): multiple PDZ domain protein [K06095]
- TJP3 (129197220): tight junction protein 3 [K06097]
- TJP2 (129199802): tight junction protein 2 [K06098]
- YBX3 (129201493): cold shock domain protein A [K06099]
- SYMPK (129200179): symplekin [K06100]
- CGN (129197825): cingulin [K06102]
- AMOTL1 (129196895): angiomotin like [K06104]
- AMOTL2 (129210174): angiomotin like [K06104]
- TJAP1 (129205023): tight junction protein 4 [K06105]
- HCLS1 (129200247): cortactin [K06106]
- CTTN (129207106): cortactin [K06106]
- RAB13 (129197717): Ras-related protein Rab-13 [K06109]
- JAM3 (129196188): junctional adhesion molecule 3 [K06785]
- IGSF5 (129204376): junctional adhesion molecule 4 [K06786]
- PRKAA1 (129199578): 5'-AMP-activated protein kinase, catalytic alpha subunit [K07198; EC 2.7.11.31]
- PRKAA2 (129209097): 5'-AMP-activated protein kinase, catalytic alpha subunit [K07198; EC 2.7.11.31]
- PRKAB2 (129209246): 5'-AMP-activated protein kinase, regulatory beta subunit [K07199]
- PRKAB1 (129213878): 5'-AMP-activated protein kinase, regulatory beta subunit [K07199]
- PRKAG1 (129198200): 5'-AMP-activated protein kinase, regulatory gamma subunit [K07200]
- PRKAG2 (129203538): 5'-AMP-activated protein kinase, regulatory gamma subunit [K07200]
- PRKAG3 (129208219): 5'-AMP-activated protein kinase, regulatory gamma subunit [K07200]
- STK11 (129197141): serine/threonine-protein kinase 11 [K07298; EC 2.7.11.1]
- RAP2C (129211703): ras-related protein Rap-2c isoform X1 [K07839]
- RAB8A (129197272): Ras-related protein Rab-8A [K07901]
- RAB8B (129210632): Ras-related protein Rab-8B [K07902]
- EZR (129204832): ezrin [K08007]
- RAPGEF2 (129205714): Rap guanine nucleotide exchange factor 2 [K08018]
- RAPGEF6 (129212841): Rap guanine nucleotide exchange factor 6 [K08020]
- RUNX1 (129212005): runt-related transcription factor 1 [K08367]
- GATA4 (129204986): GATA-binding protein 4 [K09183]
- HSPA4 (129212746): heat shock 70kDa protein 4 [K09489]
- MYL2 (129213785): myosin regulatory light chain 2 [K10351]
- MYH9 (129201898): myosin heavy chain 9/10/11/14 [K10352]
- MYH11 (129213114): myosin heavy chain 9/10/11/14 [K10352]
- MYH10 (129214838): myosin heavy chain 9/10/11/14 [K10352]
- NEDD4 (129210684): E3 ubiquitin-protein ligase NEDD4 [K10591; EC 2.3.2.26]
- DLG1 (129209914): disks large protein 1 [K12076]
- MYL6 (129198120): myosin light chain 6 [K12751]
- MYL9 (129214365): myosin regulatory light chain 9 [K12755]
- 129202924: myosin regulatory light chain 12 [K12757]
- MYL12B (129203236): myosin regulatory light chain 12 [K12757]
- NEDD4L (129199988): E3 ubiquitin-protein ligase NEDD4-like [K13305; EC 2.3.2.26]
- NHERF1 (129214737): sodium/hydrogen exchange regulatory cofactor NHE-RF1 [K13365]
- SCRIB (129202044): protein scribble [K16175]
- NF2 (129213687): merlin [K16684]
- 129215008: merlin [K16684]
- AMOT (129211823): angiomotin [K16819]
- ACTR2 (129205216): actin-related protein 2 [K17260]
- MARVELD2 (129199275): MARVEL domain-containing protein 2 [K17291]
- ROCK2 (129204879): Rho-associated protein kinase 2 [K17388; EC 2.7.11.39]
- PRKCE (129204526): novel protein kinase C epsilon type [K18050; EC 2.7.11.13]
- ACTR3B (129203808): actin-related protein 3 [K18584]
- ACTR3 (129208096): actin-related protein 3 [K18584]
- PRKCZ (129215950): atypical protein kinase C zeta type [K18952; EC 2.7.11.13]
- WHAMM (129210557): WASP homolog-associated protein with actin, membranes and microtubules [K20479]
- ARHGAP17 (129213144): Rho GTPase-activating protein 17 [K20638]
- ARHGEF18 (129197288): A-kinase anchor protein 18 [K21066]
- MICALL2 (129213180): MICAL-like protein 2 [K21068]
- DLG3 (129211988): discs large protein 3 [K21098]
- 129203403: MARVEL domain-containing protein 3 [K21099]
- MPP4 (129208260): MAGUK p55 subfamily member 4 [K21109]
- CGNL1 (129210573): cingulin-like protein 1 [K21110]
- EPB41L4B (129202764): band 4.1-like protein 4B [K21111]
- SYNPO (129212848): synaptopodin [K21112]
